LPS lipid A biosynthesis in Polaribacter filamentus

Class: Bacterial outer membrane biogenesis. Proteins placed by automatic annotation (unreviewed entries).

Member: UDP-3-O-(3-hydroxymyristoyl)glucosamine N-acyltransferase (EC 2.3.1.191). Genes: lpxD (BST83_03605, A0A2S7KUN8), lpxD (BST83_05090, A0A2S7KVD1)
  a UDP-3-O-[(3R)-3-hydroxyacyl]-alpha-D-glucosamine + a (3R)-hydroxyacyl-[ACP] = a UDP-2-N,3-O-bis[(3R)-3-hydroxyacyl]-alpha-D-glucosamine + holo-[ACP] + H(+) [RHEA:53836]
